soybean saponin I biosynthesis

Organism: Cicer arietinum ICC4958
Source: Carietinum_icc4958Cyc enzyme list, placed on PMN pathways by enzyme name (computationally predicted pathway/genome database)

Steps:
1. (3S)-2,3-epoxy-2,3-dihydrosqualene => β-amyrin (EC 5.4.99.39; RXN-7570)
   enzyme: beta-amyrin synthase, encoded by Ca_19352, Ca_26559, Ca_18899
2. β-amyrin + a reduced two electron carrier + dioxygen => 24-hydroxy-β-amyrin + an oxidized electron carrier + H2O (EC 1.14.99.43; RXN-8082)
   enzyme: beta-amyrin-hydroxylase, encoded by Ca_26400
3. H+ + 24-hydroxy-β-amyrin + NADPH + dioxygen => soyasapogenol B + NADP+ + H2O (EC 1.14.13; RXN-8085)
   no enzyme is linked to this step in the database
4. H+ + β-amyrin + NADPH + dioxygen => sophoradiol + NADP+ + H2O (EC 1.14.13; RXN-8083)
   no enzyme is linked to this step in the database
   follows step 1
5. sophoradiol + a reduced two electron carrier + dioxygen => soyasapogenol B + an oxidized electron carrier + H2O (EC 1.14.99.43; RXN-8084)
   enzyme: sophoradiol 24-hydroxylase, encoded by Ca_26400
6. UDP-α-D-glucuronate + soyasapogenol B => H+ + UDP + soyasapogenol B-3-O-β-glucuronide (EC 2.4.1.262; RXN-8086)
   no enzyme is linked to this step in the database
   follows step 3
7. UDP-α-D-galactose + soyasapogenol B-3-O-β-glucuronide => H+ + UDP + soyasaponin III (EC 2.4.1.272; RXN-12319)
   enzyme: soyasapogenol B glucuronide galactosyltransferase, encoded by Ca_21312, Ca_05273, Ca_05274, Ca_05275, Ca_05276, Ca_22782
8. UDP-β-L-rhamnose + soyasaponin III => H+ + UDP + soyasaponin I (EC 2.4.1.273; RXN-12320)
   enzyme: soyasaponin III rhamnosyltransferase, encoded by Ca_13319, Ca_05852, Ca_05854, Ca_02853, Ca_02854

Genes (15): Ca_19352, Ca_26559, Ca_18899, Ca_26400, Ca_21312, Ca_05273, Ca_05274, Ca_05275, Ca_05276, Ca_22782, Ca_13319, Ca_05852, Ca_05854, Ca_02853, Ca_02854

Identifier: PWY-5203
Pathway class: Triterpenoid Biosynthesis
Linked pathways: (3S)-2,3-epoxy-2,3-dihydrosqualene -> α-amyrin biosynthesis -> lupeol biosynthesis -> epoxysqualene biosynthesis
Evidence in the reference record: computational

Summary (from the reference record of this pathway):
General background: Saponins are glycosides of triterpenoid (this pathway) or steroidal aglycones (phytosterol biosynthesis (plants)) with a varying number of sugar side chains. Saponins are especially enriched in plant epidermal cells forming a protective surfactant that forms a soapy froth when mixed with water [PMID 12188349]. Found among a wide variety of plants legumes constitute a major source of saponins [PMID 12644640]. The saponins isolated from soybean and other legumes, also referred to as soyasaponins, are derived from triterpenoid aglycones such as soyasapogenol A, B, E, medicagenic acid, hederagenin and bayogenin which have been identified through metabolic profiling [PMID 11830145]. Saponins possess a number of biological activities that have been intensively investigated over the last few decades. Extracts of plants rich on saponins have been demonstrated to have allelopathic, antiflammatory, hemolytic, cholesterol lowering [PMID 10540988] and anticancer properties [PMID 15134504] but are also known to reduce the digestibility in ruminants [PMID 8726748] [PMID 10552705] and to be generally toxic to cold blooded animals and insects. The diversity in conjugation of saponins increases the biological activity of those compounds compared to their aglycone (sapogenin) complements [PMID 11344312]. In addition, saponin has been successfully tested as a cleaning agent for remediation of heavy metal contaminated soils [PMID 12365835]. However, the physiological significance of saponins in plants remains poorly understood and requires further research. About the pathway: The first committed step in the biosynthesis of triterpenoid saponins is the cyclization of 2,3-oxidosqualene, a common intermediate in the biosynthesis of terpenoids that marks both a branching point for phytosterols and triterpenoid biosyntheses [PMID 11510484] and primary (sterols) and secondary (triterpenoids) metabolism [PMID 9746369]. The reaction is carried out by a specific oxidosqualene cyclase (OSC), i.e. β-amyrin synthase (bAS) that catalyzes the formation of β-amyrin and is inducible upon treatment with methyljasmonate [PMID 12721381]. β-amyrin is the central compound that represents another branch point in the saponin biosynthesis and can be converted into at least five different triterpenoid aglycones in legumes [PMID 12492844].The cyclization of 2,3-oxidosqualene can generate more than 80 different skeleton types leading to tetra- and pentacyclic compounds via multiple (8-10) asymmetric centres in one single enzymatic step [PMID 14751299]. That clearly indicates the high stereospecificity of the enzyme involved in a series of intermediate reactions which mechanism has been thoroughly investigated [PMID 9746369]. The further decoration of β-amyrin towards the synthesis of soyasaponins involves hydroxylation and glycosylation reactions. In analogy to a series of similar oxidative reactions involved in the biosynthesis of brassinosteroids (brassinosteroid biosynthesis I, brassinosteroid biosynthesis II) the involvement of cytochrome P450 dependent monooxygenases have been expected for the formation of soysaponin [PMID 12644640] [PMID 14751299]. Just recently the characterization of a 24-hydroxylase being able to hydroxylate both β-amyrin to form olean-12-ene-3beta,24-diol and sophoradiol to generate soyasapogenol B has been reported [PMID 16478469]. The other steps of the pathway (C-22-hydroxylation) leading to soyasapogenol and/or relevant intermediates are also anticipated to be carried out by cytochrome P450's. The remaining reaction of the pathway concerns the attachment of glucuronic acid to the sapogenin leading to the formation of soyasapogenol B-3-O-β-glucuronide, the first step in a series of glycosylations that have not yet been experimentally distinguished. The catalyzing enzyme UDP-glucuronic acid:soyasapogenol glucuronosyltransferase (UGASGT) has been isolated from Glycine max and remains so far the only characterized glycosylation enzyme in the saponin biosynthesis [PMID 12172845].
